A KEGG organism pathway
Organism: Gemmobacter fulvus (Prokaryotes > Bacteria > Alphaproteobacteria > Gemmobacter)
Derived from the reference map by orthology, which does not show that the pathway is active here.

## Reactions
Anthranilate => Anthraniloyl-CoA. ATP + Anthranilate + CoA <=> AMP + Diphosphate + Anthraniloyl-CoA (R00982, EC 6.2.1.32). Catalysed by 2-aminobenzoate-CoA ligase: KM031_16690.
Anthraniloyl-CoA => 2-Amino-5-oxocyclohex-1-enecarbonyl-CoA. Anthraniloyl-CoA + Oxygen + 2 NADH + 2 H+ <=> 2-Amino-5-oxocyclohex-1-enecarbonyl-CoA + H2O + 2 NAD+ (R03998, EC 1.14.13.40). Catalysed by anthraniloyl-CoA monooxygenase: KM031_16650.
Anthraniloyl-CoA => 2-Amino-5-oxocyclohex-1-enecarbonyl-CoA. Anthraniloyl-CoA + Oxygen + 2 NADPH + 2 H+ <=> 2-Amino-5-oxocyclohex-1-enecarbonyl-CoA + H2O + 2 NADP+ (R03999, EC 1.14.13.40). Catalysed by anthraniloyl-CoA monooxygenase: KM031_16650.
Benzamide => Benzoate. Benzamide + H2O <=> Benzoate + Ammonia (R05590, EC 3.5.1.4). Catalysed by amidase: KM031_03935, KM031_19075, KM031_19225.

The pathway described above: Aminobenzoate degradation - Gemmobacter fulvus
KEGG pathway gfu00627
Class: Metabolism > Xenobiotics biodegradation and metabolism
